A KEGG organism pathway
Organism: Candidatus Hepatoplasma vulgare (Prokaryotes > Bacteria > Mycoplasmatota > Hepatoplasma)
The steps and any description are KEGG's general ones. This genome's genes are matched to them by orthology.

Reactions:
* Dihydrofolate <=> Tetrahydrofolate. Tetrahydrofolate + NAD+ <=> Dihydrofolate + NADH + H+ (R00936, EC 1.5.1.3). Catalysed by dihydrofolate reductase: folA (HPAVJP_5340).
* Dihydrofolate <=> Tetrahydrofolate. Tetrahydrofolate + NADP+ <=> Dihydrofolate + NADPH + H+ (R00939, EC 1.5.1.3). Catalysed by dihydrofolate reductase: folA.
* Dihydrofolate <=> Folate. Dihydrofolate + NAD+ <=> Folate + NADH + H+ (R02235, EC 1.5.1.3). Catalysed by dihydrofolate reductase: folA.
* Folate => Tetrahydrofolate. Tetrahydrofolate + 2 NAD+ <=> Folate + 2 NADH + 2 H+ (R00937, EC 1.5.1.3). Catalysed by dihydrofolate reductase: folA.
* Folate => Tetrahydrofolate. Tetrahydrofolate + 2 NADP+ <=> Folate + 2 NADPH + 2 H+ (R00940, EC 1.5.1.3). Catalysed by dihydrofolate reductase: folA.
* Dihydrofolate <=> Folate. Dihydrofolate + NADP+ <=> Folate + NADPH + H+ (R02236, EC 1.5.1.3). Catalysed by dihydrofolate reductase: folA.
* 7,8-Dihydrobiopterin => Tetrahydrobiopterin. Tetrahydrobiopterin + NADP+ <=> 7,8-Dihydrobiopterin + NADPH + H+ (R11765, EC 1.5.1.3). Catalysed by dihydrofolate reductase: folA.

The pathway described above: Folate biosynthesis - Candidatus Hepatoplasma vulgare
KEGG pathway hvu00790
Class: Metabolism > Metabolism of cofactors and vitamins
